Glycogen biosynthesis in Fusarium sporotrichioides

Class: Glycan biosynthesis. Proteins placed by automatic annotation (unreviewed entries).

Member: glycogen(starch) synthase (EC 2.4.1.11). Genes: FSPOR_9534 (A0A395RPK7)
  [(1->4)-alpha-D-glucosyl](n) + UDP-alpha-D-glucose = [(1->4)-alpha-D-glucosyl](n+1) + UDP + H(+) [RHEA:18549]
Other members. Genes: FSPOR_5491 (A0A395S7B7)
